One subsystem of EMBL GEMs Arthrobacter agilis 4041, a genome-scale metabolic model of Arthrobacter agilis 4041: 3 reactions and 2 genes.
The model file names no subsystems; reactions are grouped by the subsystem or pathway that their identifiers have in BiGG, VMH, KEGG or MetaCyc, so a group may be only a fragment of its pathway.

reaction | equation | compartment | EC | gene rule | PMID
Dehydrogluconokinase | ATP + 2 H+ + 2-Dehydro-D-gluconate => ADP + 6-Phospho-2-dehydro-D-gluconate | cytosol | 2.7.1.13 | WP_087073050.1 | -
Phosphogluconate 2 dehydrogenase | NADPH + 6-Phospho-2-dehydro-D-gluconate <=> 6-Phospho-D-gluconate + 2 H+ + NADP+ | cytosol | 1.1.1.43 | WP_087071948.1 | -
GADktpp | FAD [cytosol] + D-Gluconate [periplasm] <=> FADH2 [cytosol] + 2-Dehydro-D-gluconate [periplasm] | several | 1.1.99.3 | - | -

Genes: WP_087073050.1, WP_087071948.1

Subsystem: Glycolysis